# ECM-receptor interaction - Cercocebus atys (sooty mangabey)
KEGG pathway caty04512
Organism: Cercocebus atys (sooty mangabey) (Eukaryotes > Animals > Mammals > Primates)
Derived from the reference map by orthology, which does not show that the pathway is active here.
Class: Environmental Information Processing > Signaling molecules and interaction

The extracellular matrix (ECM) consists of a complex mixture of structural and functional macromolecules and serves an important role in tissue and organ morphogenesis and in the maintenance of cell and tissue structure and function. Specific interactions between cells and the ECM are mediated by transmembrane molecules, mainly integrins and perhaps also proteoglycans, CD36, or other cell-surface-associated components. These interactions lead to a direct or indirect control of cellular activities such as adhesion, migration, differentiation, proliferation, and apoptosis. In addition, integrins function as mechanoreceptors and provide a force-transmitting physical link between the ECM and the cytoskeleton. Integrins are a family of glycosylated, heterodimeric transmembrane adhesion receptors that consist of noncovalently bound alpha- and beta-subunits.

[Interactions and regulation (reference wiring, genes placed by orthology)]
COL1A1 group (COL1A1, COL1A2, COL2A1, COL4A6, COL4A2, COL4A1, COL4A4, COL4A3, COL4A5, COL6A1, COL6A2, COL6A3, COL6A5, COL6A6, COL9A1, COL9A3, COL9A2, 105578338 [COL6A]) activates the complex of ITGB1 + ITGA1.
LAMC1 group (LAMC1, LAMB1, LAMA1, LAMA2, LAMA3, LAMA5, LAMA4, LAMB2, LAMB3, LAMB4, LAMC2, LAMC3) activates the complex of ITGB1 + ITGA1.
COL1A1 group activates the complex of ITGA2 + ITGB1.
LAMC1 group activates the complex of ITGA2 + ITGB1.
FN1 activates the complex of ITGA8 + ITGB1.
VTN activates the complex of ITGA8 + ITGB1.
TNXB group (TNXB, TNR, TNN, TNC, 105574105 [TN]) activates the complex of ITGA8 + ITGB1.
The complex of NPNT + FREM1/FREM2 + FRAS1 activates the complex of ITGA8 + ITGB1.
VTN activates the complex of ITGAV + ITGB3.
FN1 activates the complex of ITGAV + ITGB3.
VWF activates the complex of ITGAV + ITGB3.
SPP1 activates the complex of ITGAV + ITGB3.
IBSP activates the complex of ITGAV + ITGB3.
DMP1 activates the complex of ITGAV + ITGB3.
MEPE activates the complex of ITGAV + ITGB3.
COL1A1 group activates CD44.
CD44 is linked to Hyaluronic acid via Hyaluronic acid.
FN1 activates CD44.
LAMC1 group activates CD44.
COL1A1 group activates SDC1/SDC4.
FN1 activates SDC1/SDC4.
CHAD activates the complex of ITGA2 + ITGB1.
LAMC1 group activates the complex of ITGA3 + ITGB1.
RELN activates the complex of ITGA3 + ITGB1.
THBS1 group (THBS1, THBS3, THBS2, THBS4, COMP) activates the complex of ITGA3 + ITGB1.
COL1A1 group activates the complex of ITGA3 + ITGB1.
TNXB group activates the complex of ITGA9 + ITGB1.
SPP1 activates the complex of ITGA9 + ITGB1.
COL1A1 group activates the complex of ITGA9 + ITGB1.
LAMC1 group activates the complex of ITGA9 + ITGB1.
TNXB group activates the complex of ITGAV + ITGB3.
THBS1 group activates the complex of ITGAV + ITGB3.
VTN activates the complex of ITGA2B + ITGB3.
FN1 activates the complex of ITGA2B + ITGB3.
VWF activates the complex of ITGA2B + ITGB3.
THBS1 group activates the complex of ITGA2B + ITGB3.
THBS1 group activates SDC1/SDC4.
TNXB group activates SDC1/SDC4.
LAMC1 group activates SV2A/SV2B/SV2C.
FN1 activates the complex of ITGA3 + ITGB1.
FN1 activates the complex of ITGA4 + ITGB1.
SPP1 activates the complex of ITGA4 + ITGB1.
COL1A1 group activates the complex of ITGA10 + ITGB1.
COL1A1 group activates the complex of ITGA11 + ITGB1.
FN1 activates the complex of ITGAV + ITGB1.
VTN activates the complex of ITGAV + ITGB5.
IBSP activates the complex of ITGAV + ITGB5.
SPP1 activates the complex of ITGAV + ITGB5.
FN1 activates the complex of ITGB6 + ITGAV.
THBS1 group activates CD36.
VWF activates the complex of GP9 + GP1BB + GP1BA + GP5.
COL1A1 group activates GP6.
FN1 activates the complex of ITGA5 + ITGB1.
LAMC1 group activates the complex of ITGA6 + ITGB1.
SPP1 activates the complex of ITGAV + ITGB1.
VTN activates the complex of ITGAV + ITGB1.
DSPP activates the complex of ITGAV + ITGB1.
TNXB group activates the complex of ITGB6 + ITGAV.
COL1A1 group activates the complex of ITGB8 + ITGAV.
FN1 activates the complex of ITGB8 + ITGAV.
LAMC1 group activates the complex of ITGB8 + ITGAV.
DSPP activates the complex of ITGB6 + ITGAV.
LAMC1 group activates DAG1.
AGRN activates DAG1.
HSPG2 activates DAG1.
THBS1 group activates CD47.
LAMC1 group activates the complex of ITGA7 + ITGB1.
FN1 activates the complex of ITGA4 + ITGB7.
VTN activates the complex of ITGB8 + ITGAV.
LAMC1 group activates the complex of ITGB4 + ITGA6.
HMMR is linked to Hyaluronic acid via Hyaluronic acid.

[Genes]
NPNT (105571398): nephronectin isoform X1 [K06824]
COL4A6 (105572413): collagen alpha-6(IV) chain isoform X1 [K06237]
AGRN (105572444): agrin isoform X1 [K06254]
LAMB2 (105573682): laminin subunit beta-2 [K06243]
DAG1 (105573695): dystroglycan isoform X1 [K06265]
ITGA9 (105573915): integrin alpha-9 [K06585]
TNXB (105574099): tenascin-X isoform X1 [K06252]
105574105: tenascin [K06252]
THBS1 (105574152): thrombospondin-1 [K16857]
GP5 (105575167): platelet glycoprotein V isoform X1 [K06260]
COL6A1 (105575556): collagen alpha-1(VI) chain [K06238]
COL6A2 (105575559): collagen alpha-2(VI) chain isoform X1 [K06238]
ITGB6 (105576036): integrin beta-6 isoform X1 [K06589]
LAMC3 (105576169): laminin subunit gamma-3 [K06247]
SPP1 (105576753): osteopontin isoform X1 [K06250]
MEPE (105576756): matrix extracellular phosphoglycoprotein isoform X1 [K26442]
IBSP (105576757): bone sialoprotein 2 [K06253]
DMP1 (105576758): dentin matrix acidic phosphoprotein 1 [K23328]
DSPP (105576759): dentin sialophosphoprotein [K23573]
FRAS1 (105576833): extracellular matrix protein FRAS1 isoform X1 [K23379]
LAMB3 (105577076): laminin subunit beta-3 isoform X1 [K06244]
ITGB4 (105577720): integrin beta-4 isoform X1 [K06525]
COL6A3 (105578227): collagen alpha-3(VI) chain isoform X1 [K06238]
105578338: collagen type VI alpha [K06238]
COL6A5 (105578364): collagen alpha-5(VI) chain [K06238]
COL6A6 (105578365): LOW QUALITY PROTEIN: collagen alpha-6(VI) chain [K06238]
SDC1 (105578575): syndecan-1 [K06257]
LAMA1 (105579298): laminin subunit alpha-1 isoform X1 [K05637]
CHAD (105579435): chondroadherin [K06248]
COL1A1 (105579443): collagen alpha-1(I) chain isoform X1 [K06236]
ITGA3 (105579450): integrin alpha-3 isoform X1 [K06482]
ITGA6 (105579809): integrin alpha-6 isoform X1 [K06485]
ITGA4 (105579895): integrin alpha-4 isoform X1 [K06483]
ITGAV (105579920): integrin alpha-V isoform X1 [K06487]
FN1 (105580156): fibronectin isoform X1 [K05717]
ITGA5 (105580236): integrin alpha-5 [K06484]
LAMC1 (105580281): LOW QUALITY PROTEIN: laminin subunit gamma-1 [K05635]
ITGB7 (105580282): integrin beta-7 isoform X1 [K06590]
LAMC2 (105580283): laminin subunit gamma-2 [K06246]
COL2A1 (105580434): collagen alpha-1(II) chain isoform X1 [K19719]
LAMA4 (105581392): laminin subunit alpha-4 [K06241]
HMMR (105581609): hyaluronan mediated motility receptor isoform X1 [K06267]
GP6 (105582737): platelet glycoprotein VI isoform X1 [K06264]
VWF (105583007): von Willebrand factor [K03900]
LAMB4 (105583130): laminin subunit beta-4 isoform X1 [K06245]
LAMB1 (105583134): laminin subunit beta-1 isoform X1 [K05636]
RELN (105583175): reelin isoform X1 [K06249; EC 3.4.21.-]
CD36 (105583209): platelet glycoprotein 4 [K06259]
GP1BA (105583352): platelet glycoprotein Ib alpha chain [K06261]
ITGA8 (105583846): integrin alpha-8 isoform X1 [K06584]
LAMA3 (105583909): laminin subunit alpha-3 isoform X1 [K06240]
FREM1 (105584037): FRAS1-related extracellular matrix protein 1 isoform X1 [K23380]
COL4A2 (105584909): collagen alpha-2(IV) chain [K06237]
COL4A1 (105584910): collagen alpha-1(IV) chain [K06237]
ITGA2B (105585282): integrin alpha-IIb isoform X1 [K06476]
GP9 (105585859): platelet glycoprotein IX [K06263]
CD44 (105586800): CD44 antigen isoform X1 [K06256]
COL4A4 (105586970): collagen alpha-4(IV) chain isoform X1 [K06237]
COL4A3 (105586971): collagen alpha-3(IV) chain [K06237]
ITGA7 (105587332): integrin alpha-7 isoform X1 [K06583]
FREM2 (105587937): FRAS1-related extracellular matrix protein 2 [K23380]
SDC4 (105588469): syndecan-4 [K16338]
COL9A1 (105589176): collagen alpha-1(IX) chain isoform X1 [K08131]
ITGB8 (105589534): integrin beta-8 isoform X1 [K06591]
ITGB5 (105589795): integrin beta-5 [K06588]
SV2A (105590176): synaptic vesicle glycoprotein 2A isoform X1 [K06258]
ITGB3 (105590709): integrin beta-3 isoform X1 [K06493]
VTN (105591516): vitronectin [K06251]
COL1A2 (105592183): collagen alpha-2(I) chain [K06236]
COL9A3 (105592375): collagen alpha-3(IX) chain [K08131]
LAMA5 (105592376): laminin subunit alpha-5 [K06240]
ITGA10 (105592859): integrin alpha-10 isoform X1 [K06586]
THBS3 (105593526): thrombospondin-3 isoform X1 [K04659]
SV2B (105594117): LOW QUALITY PROTEIN: synaptic vesicle glycoprotein 2B [K06258]
COL9A2 (105594700): collagen alpha-2(IX) chain isoform X1 [K08131]
HSPG2 (105595111): LOW QUALITY PROTEIN: basement membrane-specific heparan sulfate proteoglycan core protein [K06255]
ITGB1 (105597013): integrin beta-1 isoform X1 [K05719]
THBS2 (105597502): thrombospondin-2 isoform X1 [K04659]
TNR (105597588): tenascin-R isoform X1 [K06252]
TNN (105597592): tenascin-N [K06252]
ITGA2 (105598094): integrin alpha-2 isoform X1 [K06481]
ITGA1 (105598098): LOW QUALITY PROTEIN: integrin alpha-1 [K06480]
COL4A5 (105598464): collagen alpha-5(IV) chain isoform X1 [K06237]
SV2C (105599193): synaptic vesicle glycoprotein 2C isoform X1 [K06258]
THBS4 (105599275): thrombospondin-4 [K04659]
LAMA2 (105600471): LOW QUALITY PROTEIN: laminin subunit alpha-2 [K05637]
TNC (105600508): tenascin isoform X1 [K06252]
CD47 (105600909): leukocyte surface antigen CD47 isoform X1 [K06266]
ITGA11 (105600967): integrin alpha-11 isoform X1 [K06587]
GP1BB (105601286): platelet glycoprotein Ib beta chain [K06262]
COMP (105601714): cartilage oligomeric matrix protein [K04659]

[Compounds on the reference map, across all species]
Hyaluronic acid

[Related pathways]
Focal adhesion
